Urea degradation in Psychrobacter immobilis

Class: Nitrogen metabolism. Proteins placed by automatic annotation (unreviewed entries).

Sub-pathway: CO(2) and NH(3) from urea (urease route)
Step 1 of 1: urease (EC 3.5.1.5). Genes: ureA (C8D84_10233, A0A2V1ZX06), ureC (C8D84_10232, A0A2V2A7N4)
  urea + 2 H2O + H(+) = hydrogencarbonate + 2 NH4(+) [RHEA:20557]
